TRNA-queuosine biosynthesis in Bacteroides ovatus

Class: tRNA modification. Proteins placed by automatic annotation (unreviewed entries).

Member: preQ1 synthase (EC 1.7.1.13). Genes: queF (DYI28_09875, A0A1G6G8D4)
  7-aminomethyl-7-carbaguanine + 2 NADP(+) = 7-cyano-7-carbaguanine + 2 NADPH + 3 H(+) [RHEA:13409]
Member: tRNA-guanosine(34) preQ1 transglycosylase (EC 2.4.2.29). Genes: tgt (DW206_04915, A0A139L2D3)
  7-aminomethyl-7-carbaguanine + guanosine(34) in tRNA = 7-aminomethyl-7-carbaguanosine(34) in tRNA + guanine [RHEA:24104]
Member: S-adenosylmethionine:tRNA ribosyltransferase-isomerase (EC 2.4.99.17). Genes: queA (DW206_12185, A0A1G6GAQ5)
  7-aminomethyl-7-carbaguanosine(34) in tRNA + S-adenosyl-L-methionine = epoxyqueuosine(34) in tRNA + adenine + L-methionine + 2 H(+) [RHEA:32155]
Member: epoxyqueuosine reductase (EC 1.17.99.6). Genes: queH (DWV35_20625, A0A139KVW2)
  epoxyqueuosine(34) in tRNA + AH2 = queuosine(34) in tRNA + A + H2O [RHEA:32159]
